Organism: Neokomagataea tanensis. Proteins placed by automatic annotation (unreviewed entries).

Sub-pathway: AMP from IMP
Step 1 of 2: adenylosuccinate synthase (EC 6.3.4.4). Genes: purA (D5366_05270, A0A4Y6V851)
  IMP + L-aspartate + GTP = N(6)-(1,2-dicarboxyethyl)-AMP + GDP + phosphate + 2 H(+) [RHEA:15753]
Step 2 of 2: adenylosuccinate lyase (EC 4.3.2.2). Genes: D5366_10815 (A0A4Y6VBX9)
  N(6)-(1,2-dicarboxyethyl)-AMP = fumarate + AMP [RHEA:16853]
  (2S)-2-[5-amino-1-(5-phospho-beta-D-ribosyl)imidazole-4-carboxamido]succinate = 5-amino-1-(5-phospho-beta-D-ribosyl)imidazole-4-carboxamide + fumarate [RHEA:23920]

Pathway: AMP biosynthesis via de novo pathway (purine metabolism) in Neokomagataea tanensis.
